Isopentenyl diphosphate biosynthesis via DXP pathway in Cellvibrio mixtus

Class: Isoprenoid biosynthesis. Proteins placed by automatic annotation (unreviewed entries).

Sub-pathway: isopentenyl diphosphate from 1-deoxy-D-xylulose 5-phosphate
Step 1 of 6: 1-deoxy-D-xylulose-5-phosphate reductoisomerase (EC 1.1.1.267). Genes: dxr (CBP51_14605, A0A266Q3K6)
  2-C-methyl-D-erythritol 4-phosphate + NADP(+) = 1-deoxy-D-xylulose 5-phosphate + NADPH + H(+) [RHEA:13717]
Step 2 of 6: 2-C-methyl-D-erythritol 4-phosphate cytidylyltransferase (EC 2.7.7.60). Genes: ispD (CBP51_02005, A0A266Q7H3)
  2-C-methyl-D-erythritol 4-phosphate + CTP + H(+) = 4-CDP-2-C-methyl-D-erythritol + diphosphate [RHEA:13429]
Step 3 of 6: 4-(cytidine 5'-diphospho)-2-C-methyl-D-erythritol kinase (EC 2.7.1.148). Genes: ispE (CBP51_06775, A0A266Q9Z1)
  4-CDP-2-C-methyl-D-erythritol + ATP = 4-CDP-2-C-methyl-D-erythritol 2-phosphate + ADP + H(+) [RHEA:18437]
Step 4 of 6: 2-C-methyl-D-erythritol 2,4-cyclodiphosphate synthase (EC 4.6.1.12). Genes: ispF (CBP51_02000, A0A266QDF2)
  4-CDP-2-C-methyl-D-erythritol 2-phosphate = 2-C-methyl-D-erythritol 2,4-cyclic diphosphate + CMP [RHEA:23864]
Step 5 of 6: (E)-4-hydroxy-3-methylbut-2-enyl-diphosphate synthase (flavodoxin) (EC 1.17.7.3). Genes: ispG (CBP51_16610, A0A266Q4L0)
  (2E)-4-hydroxy-3-methylbut-2-enyl diphosphate + oxidized [flavodoxin] + H2O + 2 H(+) = 2-C-methyl-D-erythritol 2,4-cyclic diphosphate + reduced [flavodoxin] [RHEA:43604]
Step 6 of 6: 4-hydroxy-3-methylbut-2-enyl diphosphate reductase (EC 1.17.7.4). Genes: ispH (CBP51_19670, A0A266Q189)
  isopentenyl diphosphate + 2 oxidized [2Fe-2S]-[ferredoxin] + H2O = (2E)-4-hydroxy-3-methylbut-2-enyl diphosphate + 2 reduced [2Fe-2S]-[ferredoxin] + 2 H(+) [RHEA:24488]
  dimethylallyl diphosphate + 2 oxidized [2Fe-2S]-[ferredoxin] + H2O = (2E)-4-hydroxy-3-methylbut-2-enyl diphosphate + 2 reduced [2Fe-2S]-[ferredoxin] + 2 H(+) [RHEA:24825]
